Organism: Victivallales bacterium CCUG 44730, genome GCA_002998355.1 (Other_Bacteria); 18 of 23 orthologous groups of one pathway present.

- AroG1, 3-deoxy-D-arabino-heptulosonate 7-phosphate (DAHP) synthase (COG0722; EC 2.5.1.54): C5Q97_13405 (AVM45643.1, 359 aa)
  D-erythrose 4-phosphate + phosphoenolpyruvate + H2O = 7-phospho-2-dehydro-3-deoxy-D-arabino-heptonate + phosphate
- AroB, 3-dehydroquinate synthetase (COG0337; EC 4.2.3.4): C5Q97_05840 (AVM44259.1, 354 aa)
  7-phospho-2-dehydro-3-deoxy-D-arabino-heptonate = 3-dehydroquinate + phosphate
- AroD, 3-dehydroquinate dehydratase (COG0710; EC 4.2.1.10): C5Q97_03825 (AVM47179.1, 258 aa)
  3-dehydroquinate = 3-dehydroshikimate + H2O
- AroQ, 3-dehydroquinate dehydratase (COG0757; EC 4.2.1.10): C5Q97_11915 (AVM45366.1, 149 aa)
  3-dehydroquinate = 3-dehydroshikimate + H2O
- AroE, Shikimate 5-dehydrogenase (COG0169; EC 1.1.1.25): C5Q97_03910 (AVM43894.1, 281 aa)
  shikimate + NADP(+) = 3-dehydroshikimate + NADPH + H(+)
- AroK, Shikimate kinase (COG0703; EC 2.7.1.71): C5Q97_13770 (AVM45708.1, 185 aa)
  shikimate + ATP = 3-phosphoshikimate + ADP + H(+)
- AroA, 5-enolpyruvylshikimate-3-phosphate synthase (COG0128; EC 2.5.1.19): C5Q97_11390 (AVM45270.1, 423 aa)
  3-phosphoshikimate + phosphoenolpyruvate = 5-O-(1-carboxyvinyl)-3-phosphoshikimate + phosphate
- AroC, Chorismate synthase (COG0082; EC 4.2.3.5): C5Q97_13765 (AVM45707.1, 351 aa)
  5-O-(1-carboxyvinyl)-3-phosphoshikimate = chorismate + phosphate
- PheA, Chorismate mutase (COG1605; EC 5.4.99.5): C5Q97_07315 (AVM44535.1, 354 aa)
  chorismate = prephenate
- PheA2, Prephenate dehydratase (COG0077; EC 4.2.1.51): C5Q97_07315 (AVM44535.1, 354 aa)
  prephenate + H(+) = 3-phenylpyruvate + CO2 + H2O
- TyrA, Prephenate dehydrogenase (COG0287; EC 1.3.1.12): C5Q97_17405 (AVM46386.1, 327 aa)
  prephenate + NAD(+) = 3-(4-hydroxyphenyl)pyruvate + CO2 + NADH
- TrpE, Anthranilate/para-aminobenzoate synthases component I (COG0147): C5Q97_20950 (AVM47056.1, 489 aa)
- PabA, Anthranilate/para-aminobenzoate synthase component II (glutamine amidotransferase) (COG0512): C5Q97_20955 (AVM47057.1, 197 aa)
- TrpD, Anthranilate phosphoribosyltransferase glycosyltransferase domain (COG0547; EC 2.4.2.18): C5Q97_20960 (AVM47058.1, 340 aa)
  N-(5-phospho-beta-D-ribosyl)anthranilate + diphosphate = 5-phospho-alpha-D-ribose 1-diphosphate + anthranilate
- TrpF, Phosphoribosylanthranilate isomerase (COG0135; EC 5.3.1.24): C5Q97_20970 (AVM47060.1, 212 aa)
  N-(5-phospho-beta-D-ribosyl)anthranilate = 1-(2-carboxyphenylamino)-1-deoxy-D-ribulose 5-phosphate
- TrpC, Indole-3-glycerol phosphate synthase (COG0134; EC 4.1.1.48): C5Q97_20965 (AVM47059.1, 261 aa)
  1-(2-carboxyphenylamino)-1-deoxy-D-ribulose 5-phosphate + H(+) = (1S,2R)-1-C-(indol-3-yl)glycerol 3-phosphate + CO2 + H2O
- TrpA, Tryptophan synthase alpha chain (COG0159; EC 4.2.1.20): C5Q97_20980 (AVM47062.1, 263 aa)
  (1S,2R)-1-C-(indol-3-yl)glycerol 3-phosphate + L-serine = D-glyceraldehyde 3-phosphate + L-tryptophan + H2O
- TrpB, Tryptophan synthase beta chain (COG0133; EC 4.2.1.20): C5Q97_17835 (AVM46466.1, 409 aa), C5Q97_20975 (AVM47061.1, 392 aa)
  (1S,2R)-1-C-(indol-3-yl)glycerol 3-phosphate + L-serine = D-glyceraldehyde 3-phosphate + L-tryptophan + H2O
Not found in this genome: AroGA (COG2876), AroG2 (COG3200), AroK2 (COG1685), AroH (COG4401), TrpB2 (COG1350)

Pathway or system: Aromatic amino acid biosynthesis.
